A6IBC3
Organism: Rattus norvegicus (translated from human by orthology)
Identifier: A6IBC3

Regulation collected from pathway and interaction resources:
- A6JJR8 activates A6IBC3 [HPRD, HPRD-phos, PhosphoPoint, PhosphoSite, SIGNOR, Sparser, iPTMnet, phosphoELM; PMID 16138080, 20068231]
- A0A0G2JSI8 regulates transcription of A6IBC3 [HTRIdb; PMID 20610535]
- Foxp3 regulates transcription of A6IBC3 [HTRIdb; PMID 20554955]
- Binding partners, no direction known: Ehd1 [HINT, HPRD, IntAct, KEGG, LMPID, Lit-BM-17, Wang; PMID 15020713, 16251358, 20329706, 33961781]; Ehd3 [HINT, IntAct, KEGG, Lit-BM-17, Wang; PMID 15020713, 16251358, 33961781]; Rab4a [HINT, HPRD, HuRI, IntAct, KEGG, Lit-BM-17, Wang; PMID 16034420, 29997244, 11788822, 32296183]; Rab5a [HINT, HPRD, Lit-BM-17, Wang; PMID 11062261, 16034420, 20534488, 15328530]; Rab5a [HINT, HPRD, Lit-BM-17, Wang; PMID 11062261, 16034420, 20534488, 15328530]; Rab5c [HINT, Wang; PMID 12493736, 16034420, 25114243]; Vps45 [BioGRID, HINT, HPRD, IntAct, KEGG; PMID 19931244, 33961781, 35271311, 11062261, 25416956]